Pkia
Organism: Mus musculus (translated from human by orthology)
Evidence: text mining, prediction, high-throughput screens or automatic expansion of pathway diagrams; not curated as such by hand
Identifier: P63248
Protein name: cAMP-dependent protein kinase inhibitor alpha

Text-mined or predicted regulation:
1. Erbb3 (Receptor tyrosine-protein kinase erbB-3) acts on Pkia [NetworKIN; PMID 17570479]
2. Hck (Tyrosine-protein kinase HCK) acts on Pkia [NetworKIN; PMID 17570479]
3. Foxa1 (Hepatocyte nuclear factor 3-alpha) regulates transcription of Pkia [PAZAR, DoRothEA confidence D; PMID 21572391]
4. Hif1a (Hypoxia-inducible factor 1-alpha) regulates transcription of Pkia [HTRIdb, PAZAR, DoRothEA confidence D; PMID 19828020]
5. Transcription factors without a cited paper, each regulates transcription of Pkia: Ctcf, E2f4, Ets1, Gata3, Runx1, Sox2, Tal1, Tfap2c, Tp53 [PAZAR, DoRothEA confidence D]; Fos [ENCODE-proximal]; Gata2 [ENCODE-proximal, PAZAR, DoRothEA confidence D]